Organism: Fulmarus glacialis. Proteins placed by automatic annotation (unreviewed entries).

Sub-pathway: (S)-lactate from pyruvate
Step 1 of 1: L-lactate dehydrogenase (EC 1.1.1.27). Genes: N327_05078 (A0A093J9S1)
  (S)-lactate + NAD(+) = pyruvate + NADH + H(+) [RHEA:23444]

Pathway: pyruvate fermentation to lactate (fermentation) in Fulmarus glacialis.
